FMN biosynthesis in Sutterella megalosphaeroides

Class: Cofactor biosynthesis. Proteins placed by automatic annotation (unreviewed entries).

Sub-pathway: FMN from riboflavin (ATP route)
Step 1 of 1: riboflavin kinase (EC 2.7.1.26); FAD synthase (EC 2.7.7.2). Genes: ribF (SUTMEG_05750, A0A2Z6I8G9)
  riboflavin + ATP = FMN + ADP + H(+) [RHEA:14357]
  FMN + ATP + H(+) = FAD + diphosphate [RHEA:17237]
